RNA biosynthesis > transcriptional regulation > transcription factor (SBP)
Brachypodium distachyon, MapMan bin assignment (PLAZA 5.0)

Identifier: 15.5.18
Parent bin: RNA biosynthesis > transcriptional regulation

Genes assigned to this bin (16):
- LOC100841788 (squamosa promoter-binding-like protein 8)
- LOC100836973 (squamosa promoter-binding-like protein 14)
- LOC100826815 (squamosa promoter-binding-like protein 10)
- LOC100824643 (squamosa promoter-binding-like protein 17)
- LOC100826889 (squamosa promoter-binding-like protein 15)
- LOC100843550 (squamosa promoter-binding-like protein 9)
- LOC100827905 (squamosa promoter-binding-like protein 3)
- LOC100823756 (squamosa promoter-binding-like protein 2)
- LOC100835193 (squamosa promoter-binding-like protein 6)
- LOC100842906 (squamosa promoter-binding-like protein 18)
- LOC100843099 (putative squamosa promoter-binding-like protein 19)
- LOC100824494 (squamosa promoter-binding-like protein 1)
- LOC100843215 (squamosa promoter-binding-like protein 13)
- LOC100823377 (squamosa promoter-binding-like protein 4)
- LOC100829401 (squamosa promoter-binding-like protein 10)
- LOC100823130 (squamosa promoter-binding-like protein 7)
